Pyrimidine metabolism in Porphyromonas catoniae ATCC 51270
Subsystem of EMBL GEMs Porphyromonas catoniae ATCC 51270, a genome-scale metabolic model of Porphyromonas catoniae ATCC 51270. It holds 3 reactions and 2 genes.
The model file names no subsystems; reactions are grouped by the subsystem or pathway that their identifiers have in BiGG, VMH, KEGG or MetaCyc, so a group may be only a fragment of its pathway.

- DCMP + H+ + H2O <=> DUMP + Ammonium in the cytosol. DCMP deaminase (EC 3.5.4.12), encoded by WP_005467261.1.
- Cytidine + ITP => CMP + H+ + IDP in the cytosol. ITP:cytidine 5'-phosphotransferase (EC 2.7.1.48), encoded by WP_044168771.1.
- ITP + Uridine => H+ + IDP + UMP in the cytosol. Uridine kinase (ITP:Uridine) (EC 2.7.1.48), encoded by WP_044168771.1.

Genes: WP_005467261.1, WP_044168771.1